Tetrahydrofolate biosynthesis in Penicillium coprophilum

Class: Cofactor biosynthesis. Proteins placed by automatic annotation (unreviewed entries).

Sub-pathway: 7,8-dihydrofolate from 2-amino-4-hydroxy-6-hydroxymethyl-7,8-dihydropteridine diphosphate and 4-aminobenzoate
Step 1 of 2: dihydropteroate synthase (EC 2.5.1.15); 2-amino-4-hydroxy-6-hydroxymethyldihydropteridine diphosphokinase (EC 2.7.6.3); dihydroneopterin aldolase (EC 4.1.2.25). Genes: PENCOP_c004G02467 (A0A1V6UUS5)
  (7,8-dihydropterin-6-yl)methyl diphosphate + 4-aminobenzoate = 7,8-dihydropteroate + diphosphate [RHEA:19949]
  6-hydroxymethyl-7,8-dihydropterin + ATP = (7,8-dihydropterin-6-yl)methyl diphosphate + AMP + H(+) [RHEA:11412]
  7,8-dihydroneopterin = 6-hydroxymethyl-7,8-dihydropterin + glycolaldehyde [RHEA:10540]

Not placed at a step:
Other members. Genes: PENCOP_c004G00265 (A0A1V6UVV5)
